One subsystem of EMBL GEMs Isoptericola dokdonensis DS 3, a genome-scale metabolic model of Isoptericola dokdonensis DS 3: 10 reactions and 9 genes.
The model file names no subsystems; reactions are grouped by the subsystem or pathway that their identifiers have in BiGG, VMH, KEGG or MetaCyc, so a group may be only a fragment of its pathway.

reaction | equation | compartment | EC | gene rule | PMID
2-dehydro-3-deoxy-phosphogluconate aldolase | 2-Dehydro-3-deoxy-D-gluconate 6-phosphate → Glyceraldehyde 3-phosphate + Pyruvate | cytosol | 4.1.2.55 | WP_068202699.1 | -
Transaldolase | Glyceraldehyde 3-phosphate + Sedoheptulose 7-phosphate ⇌ D-Erythrose 4-phosphate + D-Fructose 6-phosphate | cytosol | 2.2.1.2 | WP_068201342.1 | -
Transketolase | D-Erythrose 4-phosphate + D-Xylulose 5-phosphate ⇌ D-Fructose 6-phosphate + Glyceraldehyde 3-phosphate | cytosol | 2.2.1.1 | WP_068201340.1 | -
Transketolase | Alpha-D-Ribose 5-phosphate + D-Xylulose 5-phosphate ⇌ Glyceraldehyde 3-phosphate + Sedoheptulose 7-phosphate | cytosol | 2.2.1.1 | WP_068201340.1 | -
Glucose 6-phosphate dehydrogenase | D-Glucose 6-phosphate + NADP+ ⇌ 6-phospho-D-glucono-1,5-lactone + H+ + NADPH | cytosol | 1.1.1.49 | WP_068201344.1 | -
6-phosphogluconolactonase | 6-phospho-D-glucono-1,5-lactone + H2O → 6-Phospho-D-gluconate + H+ | cytosol | 3.1.1.31 | WP_068201347.1 | -
Phosphogluconate dehydrogenase | 6-Phospho-D-gluconate + NADP+ → CO2 + NADPH + D-Ribulose 5-phosphate | cytosol | 1.1.1.44 | WP_068200931.1 or WP_068203225.1 | -
Ribulose 5-phosphate 3-epimerase | D-Ribulose 5-phosphate ⇌ D-Xylulose 5-phosphate | cytosol | 5.1.3.1 | WP_068201167.1 | -
Ribose-5-phosphate isomerase | Alpha-D-Ribose 5-phosphate ⇌ D-Ribulose 5-phosphate | cytosol | 5.3.1.6 | WP_068205011.1 | -
Glucose 6 phosphate isomerase | D-Glucose 6-phosphate ⇌ Beta D glucose 6 phosphate | cytosol | 5.3.1.9 | - | -

Genes: WP_068202699.1, WP_068201344.1, WP_068200931.1, WP_068203225.1, WP_068201347.1, WP_068201167.1, WP_068205011.1, WP_068201342.1, WP_068201340.1

Subsystem: Pentose phosphate pathway